Organism: Prevotella heparinolytica. Proteins placed by automatic annotation (unreviewed entries).

Sub-pathway: D-alanine from L-alanine
Step 1 of 1: alanine racemase (EC 5.1.1.1). Genes: EII33_13205 (A0A3P1ZWC6)
  L-alanine = D-alanine [RHEA:20249]

Pathway: D-alanine biosynthesis (amino-acid biosynthesis) in Prevotella heparinolytica.
